One subsystem of Gut microbiome atlas model msp_1314, a genome-scale metabolic model of unclassified Clostridiales 1 (metagenomic species pangenome msp_1314): 3 reactions.
The model file names no subsystems; reactions are grouped by the subsystem or pathway that their identifiers have in BiGG, VMH, KEGG or MetaCyc, so a group may be only a fragment of its pathway.

1. Biotin:CoA ligase (AMP-forming), EC 6.2.1.11, 6.3.4.9, 6.3.4.10, 6.3.4.11, 6.3.4.15
   PPi + Biotinyl-5-AMP => ATP + H+ + BIOT  (cytosol)

2. S-Adenosyl-L-methionine:8-amino-7-oxononanoate aminotransferase, EC 2.6.1.62
   7-8-Diaminononanoate + S-Adenosyl-4-methylthio-2-oxobutanoate => S-Adenosyl-L-methionine + 8-Amino-7-oxononanoate  (cytosol)

3. Biotinyl-5'-AMP:apo-[carboxylase] ligase (AMP-forming), EC 6.3.4.9, 6.3.4.10, 6.3.4.11, 6.3.4.15
   Biotinyl-5-AMP + Apo-[carboxylase] => AMP + Holo-[carboxylase]  (cytosol)

Subsystem: Biotin metabolism